Pathway: Glycine, serine and threonine metabolism - Flavobacterium agricola
KEGG pathway fag00260
Organism: Flavobacterium agricola (Prokaryotes > Bacteria > Bacteroidota > Flavobacterium)
Genes are placed on KEGG's reference pathway by orthology. The organism may not use every step.
Only part of this genome's gene assignments is listed here.
Class: Metabolism > Amino acid metabolism

Glycine cleavage system (module M00621, complete in this genome):
Step 1: Glycine + Lipoylprotein <=> [Protein]-S8-aminomethyldihydrolipoyllysine + CO2 (R03425, EC 1.4.4.2). Catalysed by glycine cleavage system P protein (glycine dehydrogenase): gcvP (K5I29_01520).
Step 2: [Protein]-S8-aminomethyldihydrolipoyllysine + Tetrahydrofolate <=> Dihydrolipoylprotein + 5,10-Methylenetetrahydrofolate + Ammonia (R04125, EC 2.1.2.10). Catalysed by glycine cleavage system T protein (aminomethyltransferase): gcvT (K5I29_04990).
Step 3: Dihydrolipoylprotein => Lipoylprotein. Dihydrolipoylprotein + NAD+ <=> Lipoylprotein + NADH + H+ (R03815, EC 1.8.1.4). Catalysed by dihydrolipoyl dehydrogenase: lpdA (K5I29_02090), lpdA (K5I29_02805).
Step 4: From the substrate of step 2: Glycine + Tetrahydrofolate => Ammonia + 5,10-Methylenetetrahydrofolate. Glycine + Tetrahydrofolate + NAD+ <=> 5,10-Methylenetetrahydrofolate + Ammonia + CO2 + NADH + H+ (R01221, EC 1.4.1.27). Catalysed by glycine cleavage system P protein (glycine dehydrogenase): gcvP; dihydrolipoyl dehydrogenase: lpdA; glycine cleavage system T protein (aminomethyltransferase): gcvT; glycine cleavage system H protein: gcvH (K5I29_09580).

Serine biosynthesis, glycerate-3P => serine (module M00020, partly present):
Step 1: 3-Phospho-D-glycerate <=> 3-Phosphonooxypyruvate. 3-Phospho-D-glycerate + NAD+ <=> 3-Phosphonooxypyruvate + NADH + H+ (R01513, EC 1.1.1.95). Catalysed by D-3-phosphoglycerate dehydrogenase / 2-oxoglutarate reductase: K5I29_04945, K5I29_08080, K5I29_11930.
Step 2: 3-Phosphonooxypyruvate <=> O-Phospho-L-serine. O-Phospho-L-serine + 2-Oxoglutarate <=> 3-Phosphonooxypyruvate + L-Glutamate (R04173, EC 2.6.1.52). Catalysed by phosphoserine aminotransferase: serC (K5I29_04940).
Step 3: O-Phospho-L-serine => L-Serine. Reaction R00582.

Further reactions:
- L-Aspartate => 4-Phospho-L-aspartate. ATP + L-Aspartate <=> ADP + 4-Phospho-L-aspartate (R00480, EC 2.7.2.4). Catalysed by aspartate kinase: K5I29_12085.
- 4-Phospho-L-aspartate => L-Aspartate 4-semialdehyde. L-Aspartate 4-semialdehyde + Orthophosphate + NADP+ <=> 4-Phospho-L-aspartate + NADPH + H+ (R02291, EC 1.2.1.11). Catalysed by aspartate-semialdehyde dehydrogenase: K5I29_12230.
- Glycine <=> L-Serine. 5,10-Methylenetetrahydrofolate + Glycine + H2O <=> Tetrahydrofolate + L-Serine (R00945, EC 2.1.2.1). Catalysed by glycine hydroxymethyltransferase: K5I29_06785.
- L-Serine => Pyruvate. L-Serine <=> Pyruvate + Ammonia (R00220, EC 4.3.1.17). Catalysed by L-serine dehydratase: K5I29_05480.
- L-Serine + L-Homocysteine => L-Cystathionine. L-Serine + L-Homocysteine <=> L-Cystathionine + H2O (R01290, EC 4.2.1.22). Catalysed by cystathionine beta-synthase: K5I29_02735, K5I29_08360.
- L-Threonine <=> Glycine. L-Threonine <=> Glycine + Acetaldehyde (R00751, EC 4.1.2.48). Catalysed by threonine aldolase: K5I29_03185.
- Glycine <=> L-2-Amino-3-oxobutanoic acid. Acetyl-CoA + Glycine <=> CoA + L-2-Amino-3-oxobutanoic acid (R00371, EC 2.3.1.29). Catalysed by glycine C-acetyltransferase: K5I29_07625, kbl (K5I29_10145).
- Glycine <=> L-Allothreonine. L-Allothreonine <=> Glycine + Acetaldehyde (R06171, EC 4.1.2.48). Catalysed by threonine aldolase: K5I29_03185.
- L-Serine => L-Cysteine. L-Serine + Hydrogen sulfide <=> L-Cysteine + H2O (R00891, EC 4.2.1.22). Catalysed by cystathionine beta-synthase: K5I29_02735, K5I29_08360.
- L-Serine => Phosphatidylserine. CDP-diacylglycerol + L-Serine <=> CMP + Phosphatidylserine (R01800, EC 2.7.8.8). Catalysed by CDP-diacylglycerol---serine O-phosphatidyltransferase: K5I29_08015.
- L-Serine => L-Tryptophan. L-Serine + Indoleglycerol phosphate <=> L-Tryptophan + D-Glyceraldehyde 3-phosphate + H2O (R02722, EC 4.2.1.20). Catalysed by tryptophan synthase alpha chain: trpA (K5I29_01355); tryptophan synthase beta chain: trpB (K5I29_01360).
- 2-Phospho-D-glycerate <=> 3-Phospho-D-glycerate (R01518, EC 5.4.2.12). Catalysed by 2,3-bisphosphoglycerate-independent phosphoglycerate mutase: gpmI (K5I29_09070).

Modules complete in this genome:
- Glycine cleavage system (M00621)
